Lipoprotein biosynthesis (diacylglyceryl transfer) in Petrimonas mucosa

Class: Protein modification. Proteins placed by automatic annotation (unreviewed entries).

Member: phosphatidylglycerol--prolipoprotein diacylglyceryl transferase (EC 2.5.1.145). Genes: lgt (ING2E5A_1340, A0A1G4G6L7)
  L-cysteinyl-[prolipoprotein] + a 1,2-diacyl-sn-glycero-3-phospho-(1'-sn-glycerol) = an S-1,2-diacyl-sn-glyceryl-L-cysteinyl-[prolipoprotein] + sn-glycerol 1-phosphate + H(+) [RHEA:56712]
